EMBL GEMs Altererythrobacter epoxidivorans CGMCC 1 7731: Transport, Outer Membrane
Organism: Altererythrobacter epoxidivorans CGMCC 1 7731
15 reactions and 4 genes.
The model file names no subsystems; reactions are grouped by the subsystem or pathway that their identifiers have in BiGG, VMH, KEGG or MetaCyc, so a group may be only a fragment of its pathway.

reaction | equation | compartment | EC | gene rule | PMID
3-methylbutanoic acid transport via diffusion (extracellular to periplasm) | 3-Methylbutanoic acid [extracellular space] ⇌ 3-Methylbutanoic acid [periplasm] | several | - | WP_061926333.1 | -
Butanol transport via diffusion (extracellular to periplasm) | Butanol [extracellular space] ⇌ Butanol [periplasm] | several | - | WP_061926333.1 | -
Catechol transport via diffusion  extracellular to periplasm | Catechol [extracellular space] ⇌ Catechol [periplasm] | several | - | - | -
Deoxyadenosine transport via diffusion (extracellular to periplasm) | Deoxyadenosine [extracellular space] ⇌ Deoxyadenosine [periplasm] | several | - | - | -
Deoxycytidine transport via diffusion (extracellular to periplasm) | Deoxycytidine [extracellular space] ⇌ Deoxycytidine [periplasm] | several | - | - | -
Fe-enterobactin transport via ton system (extracellular) | Fe-enterobactin [extracellular space] + H+ [periplasm] → H+ [cytosol] + Fe-enterobactin [periplasm] | several | - | - | -
Guanine transport via diffusion (extracellular to periplasm) | Guanine [extracellular space] ⇌ Guanine [periplasm] | several | - | WP_061926333.1 | -
Isobutyrate transport via diffusion (extracellular to periplasm) | Isobutyrate [extracellular space] ⇌ Isobutyrate [periplasm] | several | - | WP_061926333.1 | -
Inosine transport via diffusion (extracellular to periplasm) | Inosine [extracellular space] ⇌ Inosine [periplasm] | several | - | - | -
Toluene  outer membrane porin transport | Toluene [extracellular space] ⇌ Toluene [periplasm] | several | - | WP_061926333.1 | -
Uridine transport via diffusion (extracellular to periplasm) | Uridine [extracellular space] ⇌ Uridine [periplasm] | several | - | - | -
Novobiocin transport via diffusion (extracellular to periplasm) | Novobiocin [extracellular space] ⇌ Novobiocin [periplasm] | several | - | none (spontaneous) | -
Novobiocin transport via TolC system | H+ [periplasm] + Novobiocin [periplasm] → H+ [cytosol] + Novobiocin [extracellular space] | several | - | WP_061926347.1 and WP_061926954.1 and WP_061927124.1 | -
Rifampin transport via diffusion (extracellular to periplasm) | Rifampin [extracellular space] ⇌ Rifampin [periplasm] | several | - | none (spontaneous) | -
Rifampin transport via TolC system | H+ [periplasm] + Rifampin [periplasm] → H+ [cytosol] + Rifampin [extracellular space] | several | - | WP_061926347.1 and WP_061926954.1 and WP_061927124.1 | -